Glycerol degradation via glycerol kinase pathway in Mycolicibacterium psychrotolerans

Class: Polyol metabolism. Proteins placed by automatic annotation (unreviewed entries).

Sub-pathway: sn-glycerol 3-phosphate from glycerol
Step 1 of 1: glycerol kinase (EC 2.7.1.30). Genes: glpK (MPSYJ_14480, A0A7I7M800)
  glycerol + ATP = sn-glycerol 3-phosphate + ADP + H(+) [RHEA:21644]
